# Nucleotide metabolism > purines > GMP biosynthesis

Organism: Punica granatum
Source: MapMan bin assignment (PLAZA 5.0)

Nucleotide metabolism > purines > GMP biosynthesis > AMP deaminase activities (2):
PGR031G1388, PGR004G1404

Nucleotide metabolism > purines > GMP biosynthesis > IMP dehydrogenase (IMPDH) (1):
- PGR142G2665

Nucleotide metabolism > purines > GMP biosynthesis > GMP synthetase (GMPS) (1):
PGR042G2758

Identifier: 6.1.2
Parent bin: Nucleotide metabolism > purines
Child terms with annotated genes: Nucleotide metabolism > purines > GMP biosynthesis > AMP deaminase activities (2); Nucleotide metabolism > purines > GMP biosynthesis > IMP dehydrogenase (IMPDH) (1); Nucleotide metabolism > purines > GMP biosynthesis > GMP synthetase (GMPS) (1)
